Lysine degradation - Leucobacter tenebrionis
KEGG pathway ltn00310
Organism: Leucobacter tenebrionis (Prokaryotes > Bacteria > Actinomycetota > Leucobacter)
Projected from a reference pathway through KEGG orthologs, so not all of it need apply to this organism.
Class: Metabolism > Amino acid metabolism

## Reactions
  5-Aminopentanoate <=> 5-Oxopentanoate. 5-Aminopentanoate + 2-Oxoglutarate <=> 5-Oxopentanoate + L-Glutamate (R02274, EC 2.6.1.48). Catalysed by 4-aminobutyrate aminotransferase / (S)-3-amino-2-methylpropionate transaminase / 5-aminovalerate transaminase: gabT (KVY00_02300), KVY00_13715.
  5-Oxopentanoate <=> Glutarate. 5-Oxopentanoate + NAD+ + H2O <=> Glutarate + NADH + H+ (R02401, EC 1.2.1.20). Catalysed by succinate-semialdehyde dehydrogenase / glutarate-semialdehyde dehydrogenase: KVY00_02295, KVY00_08850, KVY00_10850, KVY00_14370.
  Glutaryl-CoA => Crotonoyl-CoA. Glutaryl-CoA + Electron-transferring flavoprotein <=> Crotonoyl-CoA + Reduced electron-transferring flavoprotein + CO2 (R02488, EC 1.3.8.6). Catalysed by glutaryl-CoA dehydrogenase: KVY00_12875, KVY00_13825.
  Crotonoyl-CoA => (S)-3-Hydroxybutanoyl-CoA. (S)-3-Hydroxybutanoyl-CoA <=> Crotonoyl-CoA + H2O (R03026, EC 4.2.1.17). Catalysed by enoyl-CoA hydratase: KVY00_03525.
  Acetoacetyl-CoA => Acetyl-CoA. 2 Acetyl-CoA <=> CoA + Acetoacetyl-CoA (R00238, EC 2.3.1.9). Catalysed by acetyl-CoA C-acetyltransferase: KVY00_08215, KVY00_10465.
  Delta1-Piperideine-2-carboxylate => L-Pipecolate. L-Pipecolate + NADP+ <=> Delta1-Piperideine-2-carboxylate + NADPH + H+ (R02203, EC 1.5.1.21). Catalysed by delta1-piperideine-2-carboxylate reductase: KVY00_08890.
  Enzyme N6-(dihydrolipoyl)lysine => Enzyme N6-(lipoyl)lysine. Enzyme N6-(dihydrolipoyl)lysine + NAD+ <=> Enzyme N6-(lipoyl)lysine + NADH + H+ (R07618, EC 1.8.1.4). Catalysed by dihydrolipoyl dehydrogenase: lpdA (KVY00_01170).
  4-Trimethylammoniobutanal => 4-Trimethylammoniobutanoate. 4-Trimethylammoniobutanal + NAD+ + H2O <=> 4-Trimethylammoniobutanoate + NADH + H+ (R03283, EC 1.2.1.3). Catalysed by aldehyde dehydrogenase (NAD+): KVY00_11315.
